EMBL GEMs Pedobacter arcticus A12: genome-scale metabolic model of Pedobacter arcticus A12
Built automatically with CarveMe from the RefSeq genome (Machado et al. 2018, PMID 30192979).

The model has 1431 reactions, 1059 metabolites and 603 genes. Metabolites by compartment: cytosol 756, periplasm 159, extracellular space 144.
The model file names no subsystems; reactions are grouped by the subsystem or pathway that their identifiers have in BiGG, VMH, KEGG or MetaCyc, so a group may be only a fragment of its pathway.

Subsystems (reactions, genes):
- Exchange and demand reactions: 142, 0
- Cofactor and Prosthetic Group Biosynthesis: 108, 85
- Cell Envelope Biosynthesis: 104, 36
- Glycerophospholipid metabolism: 102, 12
- Transport, Inner Membrane: 92, 37
- Nucleotide Salvage Pathway: 88, 40
- Alternate Carbon Metabolism: 68, 63
- Transport, Outer Membrane Porin: 65, 4
- Transport: 51, 30
- Transport, extracellular: 47, 18
- Membrane Lipid Metabolism: 42, 13
- Inorganic Ion Transport and Metabolism: 29, 14
- Murein Recycling: 26, 16
- Arginine and proline metabolism: 24, 18
- Transport, Outer Membrane: 23, 9
- Purine and Pyrimidine Biosynthesis: 22, 20
- Glycolysis / Gluconeogenesis: 21, 27
- Valine, leucine, and isoleucine metabolism: 20, 16
- Reactions with no subsystem: 20, 14
- Tyrosine, Tryptophan, and Phenylalanine Metabolism: 19, 18
- Methionine Metabolism: 18, 15
- Lysine metabolism: 16, 8
- Threonine and Lysine Metabolism: 13, 20
- Murein Biosynthesis: 12, 6
- Cysteine Metabolism: 11, 15
- Amino acids and related molecules: 11, 6
- Pentose phosphate pathway: 11, 13
- Lipopolysaccharide Biosynthesis / Recycling: 11, 11
- Citric Acid Cycle: 10, 12
- Folate Metabolism: 10, 8
- Histidine metabolism: 9, 8
- Oxidative Phosphorylation: 9, 17
- Pyruvate metabolism: 8, 6
- Nitrogen metabolism: 8, 5
- Lipids: 7, 6
- Alanine and Aspartate Metabolism: 7, 9
- Glycine and Serine Metabolism: 7, 10
- Pyrimidine metabolism: 6, 5
- NAD Metabolism: 6, 6
- 4 hydroxyphenylacetate catabolism: 5, 3
- Vitamins and Cofactor Biosynthesis: 5, 6
- Glutamate metabolism: 5, 6
- Lysine biosynthesis: 4, 3
- Nucleotide Metabolism: 4, 4
- Amino Acid Metabolism: 4, 3
- Methylglyoxal Metabolism: 4, 4
- Valine, leucine and isoleucine degradation: 4, 2
- Galactose metabolism: 4, 2
- Xylan Metabolism: 4, 2
- Anaplerotic Reactions: 4, 4
- Riboflavin metabolism: 3, 3
- Butanoate metabolism: 3, 3
- Sulfur metabolism: 3, 3
- Central Metabolism: 3, 5
- Glycine, serine, alanine, and threonine metabolism: 3, 2
- Mannan Metabolism: 3, 1
- Fatty Acid Degradation: 2, 2
- Nucleotides and nucleic acids: 2, 2
- Nucleotides: 2, 3
- TCA cycle: 2, 4
- Folate biosynthesis: 2, 2
- Fatty Acid Metabolism: 2, 0
- Energy Metabolism: 2, 1
- Glucan Metabolism: 2, 3
- Glyoxylate Metabolism: 2, 0
- Glutathione metabolism: 2, 1
- Tyrosine metabolism: 2, 2
- Laminarine Metabolism: 2, 3
- Membrane bioenergetics: 2, 1
- Biomass and maintenance functions: 2, 4
- Gluconeogenesis: 2, 1
- Respiration: 2, 1
- Aromatic Compound degradation: 2, 1
- Carbohydrate Metabolism: 1, 0
- Propanoate metabolism: 1, 1
- Pyruvate Met: 1, 1
- IMP Biosynthesis: 1, 2
- Glycerolipid metabolism: 1, 1
- Redox Metabolism: 1, 1
- Phenylalanine, tyrosine and tryptophan biosynthesis: 1, 2
- Starch and sucrose metabolism: 1, 2
- Transport, ABC system: 1, 0
- Alternate Carbon and Nitrogen source, Amines and Polyamines Metabolism: 1, 1
- Purine metabolism: 1, 1
- UTP/CTP de novo Synthesis: 1, 1
- Fatty acid activation: 1, 1
- Glycolysis: 1, 2
- Putative Transporters: 1, 0
- Glycine, serine and threonine metabolism: 1, 0
- One carbon pool by folate: 1, 2
- Fatty acid synthesis: 1, 2
- Fatty acid elongation: 1, 2
- Respiratory chain: 1, 1
- Polyprenyl Metabolism: 1, 0
- Inositol phosphate metabolism: 1, 0
- Other: 1, 0
- Nitrite metabolism: 1, 1
- Vitamin B6 metabolism: 1, 1
- Pyridoxine Metabolism: 1, 1
- Fructose and mannose metabolism: 1, 1
- Cofactor and Prosthetic Group Metabolism: 1, 3
- Nucleotide interconversion: 1, 0

Biomass reaction Biomass reaction: 0.000215957 10-Formyltetrahydrofolate + 0.497466 L-Alanine + 0.000215957 S-Adenosyl-L-methionine + 0.286451 L-Arginine + 0.233442 L-Asparagine + 0.233442 L-Aspartate + 52.4155 ATP + 0.00504062 Calcium + 0.00504062 Chloride + 0.000557809 Coenzyme A + 9.68419e-05 Co2+ + 0.129292 CTP + 0.000686609 Cu2+ + 0.0886878 L-Cysteine + 0.0253397 DATP + 0.0261638 DCTP + 0.0261638 DGTP + 0.0253397 DTTP + 0.000215957 Flavin adenine dinucleotide oxidized + 0.00650293 Fe2+ + 0.00756142 Fe3+ + 0.254849 L-Glutamine + 0.254849 L-Glutamate + 0.59329 Glycine + 0.208303 GTP + 47.0666 H2O + 0.0917461 L-Histidine + 0.281354 L-Isoleucine + 0.189029 Potassium + 0.436303 L-Leucine + 0.332324 L-Lysine + 0.148832 L-Methionine + 0.00840103 Magnesium + 0.000215957 5,10-Methylenetetrahydrofolate + 0.000669178 Mn2+ + 9.68419e-05 Menaquinol 8 + 0.00177318 Nicotinamide adenine dinucleotide + 0.000432883 Nicotinamide adenine dinucleotide phosphate + 0.179414 L-Phenylalanine + 0.214074 L-Proline + 0.000215957 Pyridoxal 5'-phosphate + 0.000215957 Riboflavin + 0.208977 L-Serine + 0.004201 Sulfate + 0.000215957 5,6,7,8-Tetrahydrofolate + 0.000215957 Thiamine diphosphate + 0.245675 L-Threonine + 0.0550478 L-Tryptophan + 0.133541 L-Tyrosine + 0.0968419 Undecaprenyl-diphospho-N-acetylmuramoyl-(N-acetylglucosamine)-L-ala-D-glu-meso-2,6-diaminopimeloyl-D-ala-D-ala + 0.139553 UTP + 0.409798 L-Valine + 0.000330231 Zinc => 52.2462 ADP + 52.2462 H+ + 52.242 Phosphate + 0.749462 Diphosphate